23S rRNA modification in Methanomassiliicoccales archaeon LGM-DZ1

Genome GCA_030168595.1 (Thermoplasmatota); 2 of 12 orthologous groups present.

- RlmE, 23S rRNA U2552 (ribose-2'-O)-methylase RlmE/FtsJ (COG0293; EC 2.1.1.166): O8W32_05625 (WII08651.1, 228 aa)
- RlhA, 23S rRNA C2501 and tRNA U34 5'-hydroxylation protein RlhA/YrrN/YrrO (COG0826): O8W32_01815 (WII09582.1, 632 aa)
Not found in this genome: RlmF (COG3129), RlmH (COG1576), RlmJ (COG2961), RlmK (COG1092), RlmL (COG0116), RlmM (COG2933), RlmN (COG0820), RluA (COG0564), MrnC (COG1939), YhaM (COG3481)
